Pyrimidine synthesis in Ruminococcus faecis ERR1022432
Subsystem of AGORA2 Ruminococcus faecis ERR1022432, a genome-scale metabolic model of Ruminococcus faecis ERR1022432, version 2.01. It holds 23 reactions and 44 genes.

- 2 ATP + L-glutamine + H2O + Bicarbonate -> 2 ADP + Carbamoyl phosphate + L-glutamate + 2 H+ + phosphate in the cytosol. Carbamoyl-Phosphate Synthase (Glutamine-Hydrolysing) (EC 6.3.5.5), encoded by (ERR1022432.contigs.RAST.CDS.1990 or ERR1022432.contigs.RAST.CDS.208) and (ERR1022432.contigs.RAST.CDS.209 or ERR1022432.contigs.RAST.CDS.1991).
- L-aspartate + Carbamoyl phosphate -> N-Carbamoyl-L-aspartate + H+ + phosphate in the cytosol. aspartate carbamoyltransferase (EC 2.1.3.2), encoded by (ERR1022432.contigs.RAST.CDS.5858 or ERR1022432.contigs.RAST.CDS.6515 or ERR1022432.contigs.RAST.CDS.3 or ERR1022432.contigs.RAST.CDS.2147) or (ERR1022432.contigs.RAST.CDS.4 or ERR1022432.contigs.RAST.CDS.2146 or ERR1022432.contigs.RAST.CDS.6516 or ERR1022432.contigs.RAST.CDS.5857).
- (S)-dihydroorotate + H2O <-> N-Carbamoyl-L-aspartate + H+ in the cytosol. Dihydroorotase (EC 3.5.2.3), encoded by ERR1022432.contigs.RAST.CDS.253 or ERR1022432.contigs.RAST.CDS.5260.
- ATP + L-glutamine + H2O + UTP -> ADP + CTP + L-glutamate + 2 H+ + phosphate in the cytosol. CTP Synthase (Glutamine) (EC 6.3.4.2), encoded by ERR1022432.contigs.RAST.CDS.5391 or ERR1022432.contigs.RAST.CDS.7611.
- (S)-dihydroorotate + Ubiquinone-8 -> Orotate + Ubiquinol-8 in the cytosol. dihydoorotic acid dehydrogenase (quinone8) (EC 1.3.5.2), encoded by (ERR1022432.contigs.RAST.CDS.5258 or ERR1022432.contigs.RAST.CDS.1336) and (ERR1022432.contigs.RAST.CDS.1335 or ERR1022432.contigs.RAST.CDS.5257).
- Orotate + 5-Phospho-alpha-D-ribose 1-diphosphate -> Orotidine 5-phosphate + Diphosphate in the cytosol. Orotidine-5-phosphate pyrophosphate phosphoribosyltransferase (EC 2.4.2.10), encoded by ERR1022432.contigs.RAST.CDS.5256 or ERR1022432.contigs.RAST.CDS.1313.
- H+ + Orotidine 5-phosphate -> CO2 + UMP in the cytosol. Orotidine-5-Phosphate Decarboxylase (EC 4.1.1.23), encoded by ERR1022432.contigs.RAST.CDS.5259 or ERR1022432.contigs.RAST.CDS.1337.
- (S)-dihydroorotate + Menaquinone 8 -> Menaquinol 8 + Orotate in the cytosol. dihydroorotic acid (menaquinone-8) (EC 1.3.5.2), encoded by (ERR1022432.contigs.RAST.CDS.1336 or ERR1022432.contigs.RAST.CDS.5258) and (ERR1022432.contigs.RAST.CDS.5257 or ERR1022432.contigs.RAST.CDS.1335).
- ATP + Uridine -> ADP + H+ + UMP in the cytosol. Uridine Kinase (ATP:Uridine) (EC 2.7.1.213, 2.7.1.48), encoded by ERR1022432.contigs.RAST.CDS.6455 or (ERR1022432.contigs.RAST.CDS.613 or ERR1022432.contigs.RAST.CDS.6520).
- Cytidine + dCTP -> CMP + dCDP + H+ in the cytosol. cytidine kinase (dCTP:Cytidine) (EC 2.7.1.48), encoded by ERR1022432.contigs.RAST.CDS.6455.
- Cytidine + dUTP -> CMP + dUDP + H+ in the cytosol. cytidine kinase (dUTP:Cytidine) (EC 2.7.1.48), encoded by ERR1022432.contigs.RAST.CDS.6455.
- Cytidine + dATP -> CMP + dADP + H+ in the cytosol. cytidine kinase (dATP:Cytidine) (EC 2.7.1.48), encoded by ERR1022432.contigs.RAST.CDS.6455.
- Cytidine + dGTP -> CMP + dGDP + H+ in the cytosol. cytidine kinase (dGTP:Cytidine) (EC 2.7.1.48), encoded by ERR1022432.contigs.RAST.CDS.6455.
- Cytidine + dTTP -> CMP + dTDP + H+ in the cytosol. cytidine kinase (dTTP:Cytidine) (EC 2.7.1.48), encoded by ERR1022432.contigs.RAST.CDS.6455.
- GTP + Uridine -> GDP + H+ + UMP in the cytosol. uridine kinase (GTP:Uridine) (EC 2.7.1.48), encoded by ERR1022432.contigs.RAST.CDS.6455 or (ERR1022432.contigs.RAST.CDS.613 or ERR1022432.contigs.RAST.CDS.6520).
- ITP(3-) + Uridine -> H+ + IDP(3-) + UMP in the cytosol. uridine kinase (ITP:Uridine) (EC 2.7.1.48), encoded by ERR1022432.contigs.RAST.CDS.6455 or (ERR1022432.contigs.RAST.CDS.613 or ERR1022432.contigs.RAST.CDS.6520).
- Uridine + UTP -> H+ + UDP + UMP in the cytosol. uridine kinase (UTP:Uridine) (EC 2.7.1.48), encoded by ERR1022432.contigs.RAST.CDS.6455.
- dCTP + Uridine -> dCDP + H+ + UMP in the cytosol. uridine kinase (dCTP:Uridine) (EC 2.7.1.48), encoded by ERR1022432.contigs.RAST.CDS.6455.
- dUTP + Uridine -> dUDP + H+ + UMP in the cytosol. uridine kinase (dUTP:Uridine) (EC 2.7.1.48), encoded by ERR1022432.contigs.RAST.CDS.6455.
- dATP + Uridine -> dADP + H+ + UMP in the cytosol. uridine kinase (dATP:Uridine) (EC 2.7.1.48), encoded by ERR1022432.contigs.RAST.CDS.6455.
- dGTP + Uridine -> dGDP + H+ + UMP in the cytosol. uridine kinase (dGTP:Uridine) (EC 2.7.1.48), encoded by ERR1022432.contigs.RAST.CDS.6455.
- dTTP + Uridine -> dTDP + H+ + UMP in the cytosol. uridine kinase (dTTP:Uridine) (EC 2.7.1.48), encoded by ERR1022432.contigs.RAST.CDS.6455.
- alpha-D-Ribose 5-phosphate + uracil <-> H2O + Pseudouridine 5-phosphate in the cytosol. yUMP synthetase (EC 4.2.1.70), encoded by ((ERR1022432.contigs.RAST.CDS.2761 or ERR1022432.contigs.RAST.CDS.3298 or ERR1022432.contigs.RAST.CDS.1973 or ERR1022432.contigs.RAST.CDS.5424) and (ERR1022432.contigs.RAST.CDS.6496 or ERR1022432.contigs.RAST.CDS.1683)) or (unknown gene and (ERR1022432.contigs.RAST.CDS.2567 or ERR1022432.contigs.RAST.CDS.3153 or ERR1022432.contigs.RAST.CDS.6607) and (ERR1022432.contigs.RAST.CDS.2933 or ERR1022432.contigs.RAST.CDS.6611) and (ERR1022432.contigs.RAST.CDS.5662 or ERR1022432.contigs.RAST.CDS.394 or ERR1022432.contigs.RAST.CDS.4732 or ERR1022432.contigs.RAST.CDS.6728 or ERR1022432.contigs.RAST.CDS.3624 or ERR1022432.contigs.RAST.CDS.3395) and unknown genes.

Genes: ERR1022432.contigs.RAST.CDS.5858, ERR1022432.contigs.RAST.CDS.6515, ERR1022432.contigs.RAST.CDS.3, ERR1022432.contigs.RAST.CDS.2147, ERR1022432.contigs.RAST.CDS.4, ERR1022432.contigs.RAST.CDS.2146, ERR1022432.contigs.RAST.CDS.6516, ERR1022432.contigs.RAST.CDS.5857, ERR1022432.contigs.RAST.CDS.1990, ERR1022432.contigs.RAST.CDS.208, ERR1022432.contigs.RAST.CDS.209, ERR1022432.contigs.RAST.CDS.1991, ERR1022432.contigs.RAST.CDS.5391, ERR1022432.contigs.RAST.CDS.7611, ERR1022432.contigs.RAST.CDS.5258, ERR1022432.contigs.RAST.CDS.1336, ERR1022432.contigs.RAST.CDS.1335, ERR1022432.contigs.RAST.CDS.5257, ERR1022432.contigs.RAST.CDS.253, ERR1022432.contigs.RAST.CDS.5260, ERR1022432.contigs.RAST.CDS.5259, ERR1022432.contigs.RAST.CDS.1337, ERR1022432.contigs.RAST.CDS.5256, ERR1022432.contigs.RAST.CDS.1313, ERR1022432.contigs.RAST.CDS.6455, ERR1022432.contigs.RAST.CDS.613, ERR1022432.contigs.RAST.CDS.6520, ERR1022432.contigs.RAST.CDS.2761, ERR1022432.contigs.RAST.CDS.3298, ERR1022432.contigs.RAST.CDS.1973, ERR1022432.contigs.RAST.CDS.5424, ERR1022432.contigs.RAST.CDS.6496, ERR1022432.contigs.RAST.CDS.1683, ERR1022432.contigs.RAST.CDS.2567, ERR1022432.contigs.RAST.CDS.3153, ERR1022432.contigs.RAST.CDS.6607, ERR1022432.contigs.RAST.CDS.2933, ERR1022432.contigs.RAST.CDS.6611, ERR1022432.contigs.RAST.CDS.5662, ERR1022432.contigs.RAST.CDS.394, ERR1022432.contigs.RAST.CDS.4732, ERR1022432.contigs.RAST.CDS.6728, ERR1022432.contigs.RAST.CDS.3624, ERR1022432.contigs.RAST.CDS.3395